A KEGG organism pathway
Organism: Helicobacter mustelae (Prokaryotes > Bacteria > Campylobacterota > Helicobacter)
Projected from a reference pathway through KEGG orthologs, so not all of it need apply to this organism.

Reactions:
L-Aspartate => 4-Phospho-L-aspartate. ATP + L-Aspartate <=> ADP + 4-Phospho-L-aspartate (R00480, EC 2.7.2.4). Catalysed by aspartate kinase: lysC (HMU01450).
Sulfate => Adenylyl sulfate. ATP + Sulfate <=> Diphosphate + Adenylyl sulfate (R00529, EC 2.7.7.4). Catalysed by sulfate adenylyltransferase: HMU13500.
Pyruvate + L-Aspartate 4-semialdehyde => (2S,4S)-4-Hydroxy-2,3,4,5-tetrahydrodipicolinate. L-Aspartate 4-semialdehyde + Pyruvate <=> (2S,4S)-4-Hydroxy-2,3,4,5-tetrahydrodipicolinate + H2O (R10147, EC 4.3.3.7). Catalysed by 4-hydroxy-tetrahydrodipicolinate synthase: dapA (HMU14030).
(2S,4S)-4-Hydroxy-2,3,4,5-tetrahydrodipicolinate => 2,3,4,5-Tetrahydrodipicolinate. 2,3,4,5-Tetrahydrodipicolinate + NAD+ + H2O <=> (2S,4S)-4-Hydroxy-2,3,4,5-tetrahydrodipicolinate + NADH + H+ (R04198, EC 1.17.1.8). Catalysed by 4-hydroxy-tetrahydrodipicolinate reductase: dapB (HMU09750).
(2S,4S)-4-Hydroxy-2,3,4,5-tetrahydrodipicolinate => 2,3,4,5-Tetrahydrodipicolinate. 2,3,4,5-Tetrahydrodipicolinate + NADP+ + H2O <=> (2S,4S)-4-Hydroxy-2,3,4,5-tetrahydrodipicolinate + NADPH + H+ (R04199, EC 1.17.1.8). Catalysed by 4-hydroxy-tetrahydrodipicolinate reductase: dapB.

Other genes on the map:
asd (HMU06750): aspartate-semialdehyde dehydrogenase [K00133; EC 1.2.1.11]

The pathway described above: Monobactam biosynthesis - Helicobacter mustelae
KEGG pathway hms00261
Class: Metabolism > Biosynthesis of other secondary metabolites
